# Allantoin Degradation (Anaerobic) (PW686177)

Organism: Helicobacter canadensis MIT 98-5491
Category: Metabolic
Propagated by homology from PW002050

## Summary
Allantoin can be degraded in anaerobic conditions. The first step involves allantoin being degraded by an allantoinase resulting in an allantoate. This compound in turn is metabolized by reacting with water and 2 hydrogen ions through an allantoate amidohydrolase resulting in the release of a carbon dioxide, ammonium and an S-ureidoglycine. The latter compund is further degrades through a S-ureidoglycine aminohydrolase resulting in the release of an ammonium and an S-ureidoglycolate. S-ureidoglycolate can be metabolized into oxalurate by two different reactions. The first reactions involves a NAD driven ureidoglycolate dehydrogenase resulting in the release of a hydrogen ion , an NADH and a oxalurate. On the other hand S-ureidoglycolate can react with NADP resulting in the release of an NADPH, a hydroge ion and an oxalurate. It is hypothesized that oxalurate can interact with a phosphate and release a a carbamoyl phosphate and an oxamate. The carbamoyl phosphate can be further degraded by reacting with an ADP, and a hydrogen ion through a carbamate kinase resulting in the release of an ammonium , ATP and carbon dioxide

## Proteins
Dihydroorotase; Succinyl-diaminopimelate desuccinylase; Aspartokinase

## Genes in the diagram
pyrC, dapE, HCAN_0484, lysC, HCAN_1414

## Compounds and other labels in the diagram
(S)-(+)-allantoin; (S)-Ureidoglycolic acid; Adenosine diphosphate; Adenosine triphosphate; Allantoic acid; Ammonium; Carbamoyl phosphate; Carbon dioxide; Hydrogen Ion; NAD; NADH; NAD  H+; NADP; NADPH; Oxalureate; Oxamate; Phosphate; Protein; S-ureidoglycine; Water